Redox homeostasis > tocopherol biosynthesis > homogentisate phytyltransferase (VTE2/HPT)
Lolium perenne, MapMan bin assignment (PLAZA 5.0)

Identifier: 10.6.3
Parent bin: Redox homeostasis > tocopherol biosynthesis

Genes assigned to this bin (2):
- V3.Lp_chr7_0.1G11944
- V3.Lp_chr7_0.1G11706
